EMBL GEMs Paracoccus aminophilus JCM 7686: Putative Transporters
Organism: Paracoccus aminophilus JCM 7686
3 reactions and 1 gene.
The model file names no subsystems; reactions are grouped by the subsystem or pathway that their identifiers have in BiGG, VMH, KEGG or MetaCyc, so a group may be only a fragment of its pathway.

1. D-galactarte transport via proton symport, reversible
   D-Galactarate [extracellular space] + H+ [extracellular space] <=> D-Galactarate [cytosol] + H+ [cytosol]

2. 3-hydroxycinnamic acid transport via proton symport, reversible
   3-hydroxycinnamic acid [extracellular space] + H+ [extracellular space] <=> 3-hydroxycinnamic acid [cytosol] + H+ [cytosol]
   Genes: WP_020950258.1

3. 3-(3-hydroxyphenyl)propionate transport via proton symport, reversible
   3-(3-hydroxy-phenyl)propionate [extracellular space] + H+ [extracellular space] <=> 3-(3-hydroxy-phenyl)propionate [cytosol] + H+ [cytosol]
   Genes: WP_020950258.1